mitoYeastGEM (mitoYeast-GEM): Reactions with no subsystem (part 11 of 12)
Organism: Saccharomyces cerevisiae S288C
1947 reactions and 437 genes.

- cardiolipin (1-18:1, 2-16:1, 3-18:1, 4-18:1) [mitochondrial membrane] → 1.42997 cardiolipin backbone [mitochondrial membrane] + 0.254413 C16:1 chain [cytoplasm] + 0.8474 C18:1 chain [cytoplasm]. cardiolipin (1-18:1, 2-16:1, 3-18:1, 4-18:1) [mitochondrial membrane] SLIME rxn, no gene assigned. NOTES: pseudo-reaction part of the SLIMEr formalism (PR #112); units in mg/gDWh
- cardiolipin (1-16:0, 2-18:1, 3-18:1, 4-18:1) [mitochondrial membrane] → 1.43198 cardiolipin backbone [mitochondrial membrane] + 0.256429 C16:0 chain [cytoplasm] + 0.8474 C18:1 chain [cytoplasm]. cardiolipin (1-16:0, 2-18:1, 3-18:1, 4-18:1) [mitochondrial membrane] SLIME rxn, no gene assigned. NOTES: pseudo-reaction part of the SLIMEr formalism (PR #112); units in mg/gDWh
- cardiolipin (1-16:1, 2-18:1, 3-18:1, 4-18:1) [mitochondrial membrane] → 1.42997 cardiolipin backbone [mitochondrial membrane] + 0.254413 C16:1 chain [cytoplasm] + 0.8474 C18:1 chain [cytoplasm]. cardiolipin (1-16:1, 2-18:1, 3-18:1, 4-18:1) [mitochondrial membrane] SLIME rxn, no gene assigned. NOTES: pseudo-reaction part of the SLIMEr formalism (PR #112); units in mg/gDWh
- Cytochrome c ⇌ ferroheme b + Apocytochrome c in the mitochondrion. Cytochrome c apocytochrome-c-lyase (EC 4.4.1.17, 4.4.1.-), encoded by CYC3 [YAL039C] or CYT2 [YKL087C]. KEGG R02480; MetaNetX MNXR100594. NOTES: added after new annotation (PR #142)
- (R)-acetoin + NAD ⇌ H+ + NADH + diacetyl in the cytoplasm. (R)-Acetoin:NAD+ oxidoreductase (EC 1.1.1.303), encoded by BDH2 [YAL061W]. KEGG R02855; MetaNetX MNXR95419. NOTES: added after new annotation (PR #142)
- NAD [nucleus] + (R)-acetoin [nucleus] ⇌ H+ [cytoplasm] + diacetyl [nucleus] + NADH [nucleus]. Probable diacetyl reductase [(R)-acetoin forming] 2 (EC 1.1.1.303), encoded by BDH2 [YAL061W]. KEGG R02855; MetaNetX MNXR95419. NOTES: added after new annotation (PR #142)
- H2O + ADP-D-ribose 1''-phosphate ⇌ phosphate + ADP-ribose in the cytoplasm. ADP-ribose 1''-phosphate phosphatase (EC 3.1.3.84) (EC 3.2.2.-) ([Protein ADP-ribosylglutamate] hydrolase), encoded by POA1 [YBR022W] or PDL32 [YMR087W]. NOTES: added after new annotation (PR #142)
- H2O + ADP-ribose ⇌ AMP + 2 H+ + D-ribofuranose 5-phosphate in the cytoplasm. ADP-ribose pyrophosphatase (EC 3.6.1.13) (ADP-ribose diphosphatase) (ADP-ribose phosphohydrolase) (Adenosine diphosphoribose pyrophosphatase) (ADPR-PPase), encoded by YSA1 [YBR111C]. NOTES: added after new annotation (PR #142)
- ATP + CoA + Oxalate ⇌ AMP + diphosphate + Oxalyl-CoA in the peroxisome. oxalate:CoA ligase (AMP-forming) (EC 6.-.-.-), encoded by PCS60 [YBR222C]. KEGG R01558; MetaNetX MNXR102232. NOTES: added after new annotation (PR #142)
- ATP [cytoplasm] + H2O [cytoplasm] + cadmium(2+) [cytoplasm] → ADP [cytoplasm] + H+ [cytoplasm] + phosphate [cytoplasm] + cadmium(2+) [extracellular]. P-type cation-transporting ATPase (EC 3.6.3.3) (Cadmium resistance protein 2) (Cadmium-translocating P-type ATPase) (Cd(2+)-exporting ATPase), encoded by PCA1 [YBR295W]. NOTES: added after new annotation (PR #142)
- cholesterol [endoplasmic reticulum] ⇌ cholesterol [endoplasmic reticulum membrane]. Probable ATP-dependent permease, encoded by ADP1 [YCR011C]. NOTES: added after new annotation (PR #142)
- NAD + 3-chlorobenzyl alcohol ⇌ H+ + NADH + 3-chlorobenzaldehyde in the cytoplasm. Putative aryl-alcohol dehydrogenase AAD3 (EC 1.1.1.-), encoded by AAD3 [YCR107W] or AAD4 [YDL243C] or AAD10 [YJR155W] or AAD14 [YNL331C] or AAD15 [YOL165C] or YPL088W. NOTES: added after new annotation (PR #142)
- NAD + 3-hydroxybenzyl alcohol ⇌ H+ + NADH + 3-hydroxybenzaldehyde in the cytoplasm. Putative aryl-alcohol dehydrogenase AAD3 (EC 1.1.1.-), encoded by AAD3 [YCR107W] or AAD4 [YDL243C] or AAD10 [YJR155W] or AAD14 [YNL331C] or AAD15 [YOL165C] or YPL088W. NOTES: added after new annotation (PR #142)
- NAD + 3-methylbenzyl alcohol ⇌ H+ + NADH + 3-methylbenzaldehyde in the cytoplasm. Putative aryl-alcohol dehydrogenase AAD3 (EC 1.1.1.-), encoded by AAD3 [YCR107W] or AAD4 [YDL243C] or AAD10 [YJR155W] or AAD14 [YNL331C] or AAD15 [YOL165C] or YPL088W. KEGG R05347; MetaNetX MNXR94914. NOTES: added after new annotation (PR #142)
- NAD + 4-isopropylbenzyl alcohol ⇌ H+ + NADH + p-cumic aldehyde in the cytoplasm. Putative aryl-alcohol dehydrogenase AAD3 (EC 1.1.1.-), encoded by AAD3 [YCR107W] or AAD4 [YDL243C] or AAD10 [YJR155W] or AAD14 [YNL331C] or AAD15 [YOL165C] or YPL088W. NOTES: added after new annotation (PR #142)
- NAD + 4-methylbenzyl alcohol ⇌ H+ + NADH + 4-methylbenzaldehyde in the cytoplasm. Putative aryl-alcohol dehydrogenase AAD3 (EC 1.1.1.-), encoded by AAD3 [YCR107W] or AAD4 [YDL243C] or AAD10 [YJR155W] or AAD14 [YNL331C] or AAD15 [YOL165C] or YPL088W. NOTES: added after new annotation (PR #142)
- NAD + benzyl alcohol ⇌ H+ + NADH + benzaldehyde in the cytoplasm. Benzyl alcohol:NAD+ oxidoreductase (EC 1.1.1.-), encoded by AAD3 [YCR107W] or AAD4 [YDL243C] or AAD10 [YJR155W] or AAD14 [YNL331C] or AAD15 [YOL165C] or YPL088W. KEGG R01763; MetaNetX MNXR96362. NOTES: added after new annotation (PR #142)
- NAD + Mannitol ⇌ D-fructose + H+ + NADH in the cytoplasm. D-Mannitol:NAD+ 2-oxidoreductase (EC 1.1.1.-), encoded by DSF1 [YEL070W] or MAN2 [YNR073C]. KEGG R00868; MetaNetX MNXR101675. NOTES: added after new annotation (PR #142)
- D-fructose [cytoplasm] ⇌ D-fructose [vacuole]. Probable metabolite transport protein YBR241C, encoded by VVS1 [YBR241C] or VPS73 [YGL104C]. NOTES: added after new annotation (PR #142)
- ATP + D-fructose → ADP + H+ + beta-D-Fructose 6-phosphate in the cytoplasm. ATP:D-fructose 6-phosphotransferase (EC 2.7.1.1), encoded by NGK1 [YLR446W]. KEGG R00867; MetaNetX MNXR100614. NOTES: added after new annotation (PR #142)
- ATP + beta-D-Fructose 6-phosphate → ADP + beta-D-fructose 2,6-bisphosphate + H+ in the cytoplasm. ATP:D-fructose-6-phosphate 2-phosphotransferase (EC 2.7.1.105, 3.1.3.46), encoded by YLR345W. KEGG R02732; MetaNetX MNXR102508. NOTES: added after new annotation (PR #142)
- H2O + sucrose ⇌ D-fructose + D-glucose in the cytoplasm. sucrose glucohydrolase (EC 3.2.1.10), encoded by IMA2 [YOL157C]. KEGG R00801; MetaNetX MNXR104638. NOTES: added after new annotation (PR #142)
- D-glucose [cytoplasm] ⇌ D-glucose [vacuole]. glucose transport, vacuolar, encoded by VVS1 [YBR241C] or VPS73 [YGL104C]. MetaNetX MNXR100188.
- ATP + D-glucose → ADP + D-glucose 6-phosphate in the cytoplasm. ATP:D-glucose 6-phosphotransferase (EC 2.7.1.1), encoded by EMI2 [YDR516C]. KEGG R00299; MetaNetX MNXR100612. NOTES: added after new annotation (PR #142)
- D-glucose 6-phosphate [extracellular] ⇌ D-glucose 6-phosphate [cytoplasm]. D-glucose 6-phosphate transport, no gene assigned. MetaNetX MNXR98531. NOTES: added after the Biolog update (PR #149); bigg:EX_g6p_e;D-glucose 6-phosphate_P Source
- H2O + Isomaltose ⇌ D-glucose + alpha-D-Glucose in the cytoplasm. Isomaltose 6-alpha-D-glucanohydrolase (EC 3.2.1.10), encoded by IMA2 [YOL157C]. KEGG R01718; MetaNetX MNXR107140. NOTES: added after new annotation (PR #142)
- 2 H2O + Dextrin ⇌ 2 D-glucose in the cytoplasm. Dextrin 6-alpha-D-glucanohydrolase (EC 3.2.1.10), encoded by IMA2 [YOL157C]. KEGG R01791; MetaNetX MNXR107171. NOTES: added after new annotation (PR #142)
- H2O + methyl alpha-D-glucopyranoside ⇌ D-glucose + methanol in the cytoplasm. beta-glucosidase (methyl-alpha-D-glucoside) (EC 3.2.1.21), no gene assigned. MetaNetX MNXR96247. NOTES: added after the Biolog update (PR #149); seed:rxn09978;methyl alpha-D-glucopyranoside_C Source
- methanol [cytoplasm] → methanol [extracellular]. Methanol diffusion, no gene assigned. MetaNetX MNXR101464. NOTES: added after the Biolog update (PR #149); rhea:34871;methyl alpha-D-glucopyranoside_C Source
- ATP + alpha-D-Glucose → ADP + H+ + alpha-D-Glucose 6-phosphate in the cytoplasm. ATP:alpha-D-glucose 6-phosphotransferase (EC 2.7.1.1), encoded by NGK1 [YLR446W]. KEGG R01786; MetaNetX MNXR100284. NOTES: added after new annotation (PR #142)
- alpha-D-Glucose 6-phosphate ⇌ beta-D-Glucose 6-phosphate in the cytoplasm. alpha-D-Glucose 6-phosphate ketol-isomerase (EC 5.1.3.15), encoded by YMR099C. KEGG R02739; MetaNetX MNXR99911. NOTES: added after new annotation (PR #142)
- H2O + Starch ⇌ 2 alpha-D-Glucose in the cytoplasm. Oligo-1,6-glucosidase IMA2 (EC 3.2.1.10) (Alpha-glucosidase) (Isomaltase 2), encoded by IMA2 [YOL157C]. KEGG R06199; MetaNetX MNXR110064. NOTES: added after new annotation (PR #142)
- 4a-Hydroxytetrahydrobiopterin ⇌ H2O + Dihydrobiopterin in the mitochondrion. 4a-hydroxytetrahydrobiopterin hydro-lyase (EC 4.2.1.96), encoded by MCO14 [YHL018W]. KEGG R04734; MetaNetX MNXR109090. NOTES: added after new annotation (PR #142)
- 2 H+ + 2 superoxide ⇌ hydrogen peroxide + oxygen in the mitochondrion. superoxide:superoxide oxidoreductase (EC 1.15.1.1), encoded by SOD2 [YHR008C]. KEGG R00275; MetaNetX MNXR104498. NOTES: added after new annotation (PR #142)
- H2O + 2-deoxy-D-glucose 6-phosphate ⇌ phosphate + 2-deoxy-D-glucose in the cytoplasm. 2-Deoxy-D-glucose 6-phosphate phosphohydrolase (EC 3.1.3.68), encoded by DOG2 [YHR043C] or DOG1 [YHR044C]. KEGG R02587; MetaNetX MNXR94794. NOTES: added after new annotation (PR #142)
- S-adenosyl-L-methionine + L-lysine-[histone] ⇌ H+ + S-adenosyl-L-homocysteine + N6-methyl-L-lysine-[histone] in the nucleus. S-Adenosyl-L-methionine:histone-L-lysine N6-methyltransferase (EC 2.1.1.43), encoded by SET1 [YHR119W] or DOT1 [YDR440W] or SET2 [YJL168C]. KEGG R03938; MetaNetX MNXR108541. NOTES: added after new annotation (PR #142)
- Zn(2+) [mitochondrion] ⇌ Zn(2+) [vacuole]. Zinc transporter YKE4, encoded by ZRC1 [YMR243C] or COT1 [YOR316C]. NOTES: added after new annotation (PR #142)
- NADH + 2 Ferricytochrome b5 ⇌ H+ + NAD + 2 Ferrocytochrome b5 in the endoplasmic reticulum. NADH:ferricytochrome-b5 oxidoreductase (EC 1.6.2.2), encoded by CBR1 [YIL043C] or PGA3 [YML125C]. KEGG R00100; MetaNetX MNXR106388. NOTES: added after new annotation (PR #142)
- NADH + 2 Ferricytochrome b5 ⇌ H+ + NAD + 2 Ferrocytochrome b5 in the mitochondrion. NADH-cytochrome b5 reductase 1 (EC 1.6.2.2) (Microsomal cytochrome b reductase) (P35), encoded by CBR1 [YIL043C] or MCR1 [YKL150W] or PGA3 [YML125C]. KEGG R00100; MetaNetX MNXR106388. NOTES: added after new annotation (PR #142)
- RX + glutathione ⇌ HX + R-S-glutathione in the endoplasmic reticulum. Glutathione S-transferase 1 (EC 2.5.1.18) (GST-I), encoded by GTT1 [YIR038C]. KEGG R03522; MetaNetX MNXR108227. NOTES: added after new annotation (PR #142)
- Threo-3-hydroxy-L-aspartate ⇌ ammonium + oxaloacetate in the cytoplasm. threo-3-hydroxy-L-aspartate ammonia-lyase (EC 4.3.1.16), encoded by SRY1 [YKL218C]. KEGG R05758; MetaNetX MNXR109814. NOTES: added after new annotation (PR #142)
- H+ [cytoplasm] + oxaloacetate [cytoplasm] → H+ [mitochondrion] + oxaloacetate [mitochondrion]. oxaloacetate transport, encoded by OAC1 [YKL120W]. MetaNetX MNXR102102.
- oxaloacetate [cytoplasm] ⇌ oxaloacetate [extracellular]. oxaloacetate transport, no gene assigned. MetaNetX MNXR102100.
- H+ + oxaloacetate → CO2 + pyruvate in the cytoplasm. oxaloacetate carboxy-lyase (pyruvate-forming) (EC 4.1.3.17, 4.1.1.3), encoded by YER010C. KEGG R00217; MetaNetX MNXR102097. NOTES: added after new annotation (PR #142)
- 3-oxalomalate(3-) ⇌ glyoxylate + oxaloacetate in the cytoplasm. 3-oxalomalate glyoxylate-lyase (oxaloacetate-forming) (EC 4.1.3.13), no gene assigned. KEGG R00477; MetaNetX MNXR106549. NOTES: added after the Biolog update (PR #149); rhea:22032;3-oxalomalate(3-)_C Source
- glyoxylate [cytoplasm] ⇌ glyoxylate [extracellular]. glyoxylate transport, no gene assigned. MetaNetX MNXR100306.
- glyoxylate [cytoplasm] ⇌ glyoxylate [peroxisome]. glyoxylate transport, no gene assigned. MetaNetX MNXR100306.
- NAD + glycolate ⇌ glyoxylate + H+ + NADH in the cytoplasm. Glycolate:NAD+ oxidoreductase (EC 1.1.1.26), encoded by GOR1 [YNL274C]. KEGG R00717; MetaNetX MNXR100331. NOTES: added after new annotation (PR #142)
- 2-hydroxyglutarate ⇌ glyoxylate + 3 H+ + propionyl-CoA in the cytoplasm. seed:rxn00681, no gene assigned. MetaNetX MNXR134240. NOTES: metabolites observed in metabolomics data (PR #156)
- glyoxylate + H2O + propionyl-CoA → CoA + H+ + (2R,3S)-3-methylmalate in the cytoplasm. malate/beta-methylmalate synthase (EC 2.3.3.-), no gene assigned. MetaNetX MNXR121603. NOTES: metabolites observed in metabolomics data (PR #156)
- NAD + (2R,3S)-3-methylmalate → 2-oxobutanoate + CO2 + NADH in the cytoplasm. (2R,3S)-3-methylmalate:NAD+ oxidoreductase (EC 1.1.1.-, 1.1.1.85), no gene assigned. KEGG R00994; MetaNetX MNXR106779. NOTES: metabolites observed in metabolomics data (PR #156)
- RX + glutathione ⇌ HX + R-S-glutathione in the peroxisome. Glutathione S-transferase omega-like 2 (EC 2.5.1.18) (Extracellular mutant protein 4) (Glutathione-dependent dehydroascorbate reductase) (EC 1.8.5.1), encoded by GTO1 [YGR154C]. KEGG R03522; MetaNetX MNXR108227. NOTES: added after new annotation (PR #142)
- 2 glutathione + dehydroascorbate ⇌ glutathione disulfide + ascorbate in the peroxisome. Glutathione S-transferase omega-like 2 (EC 2.5.1.18) (Extracellular mutant protein 4) (Glutathione-dependent dehydroascorbate reductase) (EC 1.8.5.1), encoded by GTO1 [YGR154C]. KEGG R01108; MetaNetX MNXR100442. NOTES: added after new annotation (PR #142)
- H2O + 4-nitrophenyl phosphate ⇌ H+ + phosphate + 4-nitrophenol in the cytoplasm. 4-nitrophenyl phosphate phosphohydrolase (EC 3.1.3.41), encoded by PHO13 [YDL236W]. KEGG R03024; MetaNetX MNXR107896. NOTES: added after new annotation (PR #142)
- ATP + alpha-D-Galactose → ADP + alpha-D-galactose 1-phosphate + H+ in the cytoplasm. ATP:alpha-D-galactose 1-phosphotransferase, encoded by GAL3 [YDR009W]. KEGG R01092; MetaNetX MNXR99985. NOTES: added after new annotation (PR #142)
- H2O + 3-hydroxy-2-methylpropanoyl-CoA ⇌ CoA + H+ + 3-hydroxy-2-methylpropanoate in the mitochondrion. 3-Hydroxy-2-methylpropanoyl-CoA hydrolase (EC 3.1.2.4), encoded by EHD3 [YDR036C]. KEGG R03352; MetaNetX MNXR108112. NOTES: added after new annotation (PR #142)
- ATP [cytoplasm] + H2O [cytoplasm] + sodium [cytoplasm] → ADP [cytoplasm] + H+ [cytoplasm] + phosphate [cytoplasm] + sodium [extracellular]. Sodium transport ATPase 5 (EC 3.6.3.7), encoded by ENA5 [YDR038C] or ENA2 [YDR039C] or ENA1 [YDR040C]. NOTES: added after new annotation (PR #142)
- ATP [cytoplasm] + H2O [cytoplasm] + sterols [extracellular] ⇌ ADP [cytoplasm] + H+ [cytoplasm] + phosphate [cytoplasm] + sterols [cytoplasm]. Broad-range acid phosphatase DET1 (EC 3.1.3.-) (Decreased ergosterol transport protein 1), encoded by DET1 [YDR051C] or YOL075C. NOTES: added after new annotation (PR #142)
- H2O + 2-Phenylacetamide ⇌ ammonium + phenylacetic acid in the cytoplasm. 2-phenylacetamide amidohydrolase (EC 3.5.1.4), encoded by AMD2 [YDR242W]. KEGG R02540; MetaNetX MNXR95813. NOTES: added after new annotation (PR #142)
- H+ + phenylacetic acid → 4-hydroxyphenyl acetate in the cytoplasm. R06790, no gene assigned. KEGG R06790; MetaNetX MNXR110535. NOTES: metabolites observed in metabolomics data (PR #156)
- H2O + (Indol-3-yl)acetamide ⇌ ammonium + indole-3-acetate in the cytoplasm. Indole-3-acetamide amidohydrolase (EC 3.5.1.4), encoded by AMD2 [YDR242W]. KEGG R03096; MetaNetX MNXR95814. NOTES: added after new annotation (PR #142)
- indole-3-acetate [cytoplasm] ⇌ indole-3-acetate [mitochondrion]. indole-3-acetate transport, no gene assigned. MetaNetX MNXR100833.
- H2O + Monocarboxylic acid amide ⇌ ammonium + Carboxylate in the cytoplasm. Monocarboxylic acid amide amidohydrolase (EC 3.5.1.4), encoded by AMD2 [YDR242W]. KEGG R03909; MetaNetX MNXR108518. NOTES: added after new annotation (PR #142)
- ammonium + Acrylic acid ⇌ H2O + Acrylamide in the cytoplasm. Probable amidase (EC 3.5.1.4), encoded by AMD2 [YDR242W]. KEGG R05551; MetaNetX MNXR95816. NOTES: added after new annotation (PR #142)
- H2O + Benzamide ⇌ ammonium + Benzoate in the cytoplasm. Acylamide aminohydrolase (EC 3.5.1.4), encoded by AMD2 [YDR242W]. NOTES: added after new annotation (PR #142)
- UDP-N-acetyl-alpha-D-glucosamine + 1-phosphatidyl-1D-myo-inositol ⇌ H+ + UDP + G00143 in the endoplasmic reticulum. Phosphatidylinositol N-acetylglucosaminyltransferase subunit GPI19 (GPI-GlcNAc transferase complex subunit GPI19) (GPI-GnT subunit GPI19) (EC 2.4.1.198), encoded by GPI19 [YDR437W] and GPI1 [YGR216C] and GPI15 [YNL038W] and GPI2 [YPL076W] and SPT14 [YPL175W] and ERI1 [YPL096C-A]. KEGG R05916; MetaNetX MNXR109940. NOTES: added after new annotation (PR #142)
- GDP-alpha-D-mannose + G00003 ⇌ H+ + GDP + G00004 in the endoplasmic reticulum. Alpha-1,3/1,6-mannosyltransferase ALG2 (EC 2.4.1.132) (EC 2.4.1.257) (Asparagine-linked glycosylation protein 2) (GDP-Man:Man(1)GlcNAc(2)-PP-Dol alpha-1,3-mannosyltransferase) (GDP-Man:Man(1)GlcNAc(2)-PP-dolichol mannosyltransferase) (GDP-Man:Man(2)GlcNAc(2)-PP-Dol alpha-1,6-mannosyltransferase), encoded by ALG2 [YGL065C]. KEGG R05973; MetaNetX MNXR109280. NOTES: added after new annotation (PR #142)
- GDP-alpha-D-mannose + G00004 ⇌ H+ + GDP + G00005 in the endoplasmic reticulum. GDP-D-mannose:D-Man-alpha-(1->3)-D-Man-beta-(1->4)-D-GlcNAc-beta-(1->4)-D-GlcNAc-diphosphodolichol alpha-6-mannosyltransferase (EC 2.4.1.132, 2.4.1.257), encoded by ALG2 [YGL065C]. KEGG R06238; MetaNetX MNXR110084. NOTES: added after new annotation (PR #142)
- 2 GDP-alpha-D-mannose + G00005 ⇌ 2 H+ + 2 GDP + G10526 in the endoplasmic reticulum. GDP-mannose:glycolipid 1,2-alpha-D-mannosyltransferase (EC 2.4.1.131), encoded by ALG11 [YNL048W]. KEGG R06127; MetaNetX MNXR110030. NOTES: added after new annotation (PR #142)
- 2 GDP-alpha-D-mannose + G10526 ⇌ 2 H+ + 2 GDP + G00006 in the endoplasmic reticulum. GDP-mannose:glycolipid 1,2-alpha-D-mannosyltransferase (EC 2.4.1.131), encoded by ALG11 [YNL048W]. KEGG R06128; MetaNetX MNXR110031. NOTES: added after new annotation (PR #142)
- H2O + 2-O-(6-phospho-alpha-D-mannosyl)-D-glycerate → D-mannose 6-phosphate + D-Glycerate in the vacuole. 2-O-(6-phospho-alpha-D-mannosyl)-D-glycerate 6-phosphomannohydrolase (EC 3.2.1.24), encoded by AMS1 [YGL156W]. KEGG R09645; MetaNetX MNXR101397. NOTES: added after new annotation (PR #142)
- H2O + alpha-D-mannoside → alpha-D-mannopyranose + non glycosylated sugar acceptor in the vacuole. Alpha-mannosidase (EC 3.2.1.24) (Alpha-D-mannoside mannohydrolase), encoded by AMS1 [YGL156W]. NOTES: added after new annotation (PR #142)
- NADH + 2 oxygen + 2 nitric oxide → H+ + NAD + 2 nitrate in the cytoplasm. nitric oxide, NADPH2:oxygen oxidoreductase (EC 1.14.12.17), encoded by YHB1 [YGR234W]. KEGG R05725; MetaNetX MNXR101997. NOTES: added after new annotation (PR #142)
- NADPH + 2 oxygen + 2 nitric oxide → H+ + NADP(+) + 2 nitrate in the cytoplasm. Flavohemoprotein (EC 1.14.12.17) (Flavohemoglobin) (Hemoglobin-like protein) (Nitric oxide dioxygenase) (NO oxygenase) (NOD), encoded by YHB1 [YGR234W]. KEGG R05725; MetaNetX MNXR101997. NOTES: added after new annotation (PR #142)
- ATP + H+ + (R)-Lipoate → diphosphate + Lipoyl-AMP in the cytoplasm. Putative lipoate-protein ligase A (EC 6.3.1.20) (Altered inheritance rate of mitochondria protein 22), encoded by AIM22 [YJL046W]. KEGG R07770; MetaNetX MNXR101081. NOTES: added after new annotation (PR #142)
- ATP + (R)-Lipoate + Apoprotein → AMP + diphosphate + Protein N6-(lipoyl)lysine in the cytoplasm. [lipoyl-carrier protein]-L-lysine:lipoate ligase (AMP-forming) (EC 6.3.1.20), encoded by AIM22 [YJL046W]. KEGG R11143; MetaNetX MNXR114442. NOTES: added after new annotation (PR #142)
- H2O + ribonucleoside 5'-triphosphate → diphosphate + H+ + ribonucleoside 5'-phosphate in the cytoplasm. nucleoside-triphosphate diphosphohydrolase (EC 3.6.1.9), encoded by HAM1 [YJR069C]. KEGG R01532; MetaNetX MNXR107043. NOTES: added after new annotation (PR #142)
- H2O + 2'-deoxyribonucleoside 5'-triphosphate ⇌ diphosphate + H+ + 2'-deoxyribonucleoside 5'-phosphate in the cytoplasm. Inosine triphosphate pyrophosphatase (ITPase) (Inosine triphosphatase) (EC 3.6.1.9) (Hydroxylaminopurine sensitivity protein 1) (Non-canonical purine NTP pyrophosphatase) (Non-standard purine NTP pyrophosphatase) (Nucleoside-triphosphate diphosphatase) (Nucleoside-triphosphate pyrophosphatase) (NTPase), encoded by HAM1 [YJR069C]. NOTES: added after new annotation (PR #142)
- 2 H+ + 2 superoxide ⇌ hydrogen peroxide + oxygen in the cytoplasm. superoxide:superoxide oxidoreductase (EC 1.15.1.1), encoded by SOD1 [YJR104C]. KEGG R00275; MetaNetX MNXR104498. NOTES: added after new annotation (PR #142)
- Acyl-CoA + 1-acyl-sn-glycerol 3-phosphate ⇌ CoA + 1,2-diacyl-sn-glycerol 3-phosphate in the endoplasmic reticulum. acyl-CoA:sn-glycerol-3-phosphate 1-O-acyltransferase (EC 2.3.1.51), encoded by ICT1 [YLR099C] or LOA1 [YPR139C]. KEGG R00851; MetaNetX MNXR106715. NOTES: added after new annotation (PR #142)
- ammonium + ATP + Peptide diphthine → AMP + diphosphate + H+ + Peptide diphthamide in the cytoplasm. diphthine:ammonia ligase (AMP-forming) (EC 6.3.1.14), encoded by DPH6 [YLR143W]. KEGG R03613; MetaNetX MNXR108295. NOTES: added after new annotation (PR #142)
- H+ + H2O + 8-oxo-dGTP ⇌ diphosphate + 8-oxo-dGMP in the peroxisome. 8-oxo-dGTP diphosphohydrolase (EC 3.6.1.55), encoded by PCD1 [YLR151C]. KEGG R09832; MetaNetX MNXR113234. NOTES: added after new annotation (PR #142)
- H+ + octanoyl-ACP → ACP1 + octanoate (protein bound) in the mitochondrion. octanoyl-[acp]:protein N6-octanoyltransferase (EC 2.3.1.181), encoded by LIP2 [YLR239C]. KEGG R07766; MetaNetX MNXR111354. NOTES: added after new annotation (PR #142)
- ATP + beta-D-Glucose → ADP + H+ + beta-D-Glucose 6-phosphate in the cytoplasm. ATP:beta-D-glucose 6-phosphotransferase (EC 2.7.1.1), encoded by NGK1 [YLR446W]. KEGG R01600; MetaNetX MNXR107081. NOTES: added after new annotation (PR #142)
- ATP + beta-D-Fructose → ADP + H+ + beta-D-Fructose 6-phosphate in the cytoplasm. ATP:D-fructose 6-phosphotransferase (EC 2.7.1.1), encoded by NGK1 [YLR446W]. KEGG R03920; MetaNetX MNXR95167. NOTES: added after new annotation (PR #142)
- D-glyceraldehyde + H2O + NAD ⇌ 2 H+ + NADH + D-Glycerate in the cytoplasm. D-Glyceraldehyde:NAD+ oxidoreductase (EC 1.2.1.3), encoded by HFD1 [YMR110C]. KEGG R01752; MetaNetX MNXR100310. NOTES: added after new annotation (PR #142)
- H2O + indol-3-ylacetaldehyde + NAD → 2 H+ + indole-3-acetate + NADH in the cytoplasm. Indole-3-acetaldehyde:NAD+ oxidoreductase (EC 1.2.1.3), encoded by HFD1 [YMR110C]. KEGG R02678; MetaNetX MNXR95744. NOTES: added after new annotation (PR #142)
- H2O + NAD + 2-Propynal ⇌ 2 H+ + NADH + Propynoate in the cytoplasm. 2-Propyn-1-al:NAD+ oxidoreductase (EC 1.2.1.3), encoded by HFD1 [YMR110C]. KEGG R02940; MetaNetX MNXR107839. NOTES: added after new annotation (PR #142)
- 2 H2O + NAD + D-Glucuronolactone ⇌ 3 H+ + NADH + D-Glucarate in the cytoplasm. D-Glucuronolactone:NAD+ oxidoreductase (EC 1.2.1.3), encoded by HFD1 [YMR110C]. KEGG R02957; MetaNetX MNXR95753. NOTES: added after new annotation (PR #142)
- H2O + NAD + 4-Trimethylammoniobutanal ⇌ H+ + NADH + 4-Trimethylammoniobutanoate in the cytoplasm. 4-Trimethylammoniobutanal:NAD+ 1-oxidoreductase; 4-Trimethylammoniobutanal:NAD+ oxidoreductase (EC 1.2.1.3), encoded by HFD1 [YMR110C]. KEGG R03283; MetaNetX MNXR108074. NOTES: added after new annotation (PR #142)
- H2O + NAD + (S)-Methylmalonate semialdehyde ⇌ 2 H+ + NADH + Methylmalonate in the cytoplasm. (S)-Methylmalonate semialdehyde:NAD+ oxidoreductase (EC 1.2.1.3), encoded by HFD1 [YMR110C]. KEGG R03869; MetaNetX MNXR95762. NOTES: added after new annotation (PR #142)
- H2O + NAD + Imidazole-4-acetaldehyde ⇌ H+ + NADH + Imidazole-4-acetate in the cytoplasm. Imidazole acetaldehyde:NAD+ oxidoreductase (EC 1.2.1.3), encoded by HFD1 [YMR110C]. KEGG R04065; MetaNetX MNXR95745. NOTES: added after new annotation (PR #142)
- H2O + NAD + 3alpha,7alpha-Dihydroxy-5beta-cholestan-26-al ⇌ 2 H+ + NADH + 3alpha,7alpha-Dihydroxy-5beta-cholestanate in the cytoplasm. 3alpha,7alpha-Dihydroxy-5beta-cholestan-26-al:NAD+ oxidoreductase (EC 1.2.1.3), encoded by HFD1 [YMR110C]. KEGG R04506; MetaNetX MNXR108934. NOTES: added after new annotation (PR #142)
- H2O + NAD + 5-Hydroxyindoleacetaldehyde ⇌ H+ + NADH + 5-Hydroxyindoleacetate in the cytoplasm. 5-Hydroxyindoleacetaldehyde:NAD+ oxidoreductase (EC 1.2.1.3), encoded by HFD1 [YMR110C]. KEGG R04903; MetaNetX MNXR109205. NOTES: added after new annotation (PR #142)
- H2O + NAD + N4-Acetylaminobutanal ⇌ 2 H+ + NADH + 4-Acetamidobutanoate in the cytoplasm. N4-Acetylaminobutanal:NAD+ oxidoreductase (EC 1.2.1.3), encoded by HFD1 [YMR110C]. KEGG R05050; MetaNetX MNXR101805. NOTES: added after new annotation (PR #142)
- H2O + trans-3-Chloroallyl aldehyde ⇌ 2 H+ + trans-3-Chloroacrylic acid in the cytoplasm. Fatty aldehyde dehydrogenase HFD1 (EC 1.2.1.3), encoded by HFD1 [YMR110C]. KEGG R05237; MetaNetX MNXR109413. NOTES: added after new annotation (PR #142)
- H2O + cis-3-Chloroallyl aldehyde ⇌ 2 H+ + cis-3-Chloroacrylic acid in the cytoplasm. Fatty aldehyde dehydrogenase HFD1 (EC 1.2.1.3), encoded by HFD1 [YMR110C]. KEGG R05238; MetaNetX MNXR109414. NOTES: added after new annotation (PR #142)
- H2O + NAD + Chloroacetaldehyde ⇌ H+ + NADH + Chloroacetic acid in the cytoplasm. Chloroacetaldehyde:NAD+ oxidoreductase (EC 1.2.1.3), encoded by HFD1 [YMR110C]. KEGG R05286; MetaNetX MNXR109457. NOTES: added after new annotation (PR #142)
- H2O + NAD + Perillyl aldehyde ⇌ H+ + NADH + Perillic acid in the cytoplasm. Aldehyde:NAD+ oxidoreductase (EC 1.2.1.3), encoded by HFD1 [YMR110C]. KEGG R06366; MetaNetX MNXR110183. NOTES: added after new annotation (PR #142)
- H2O + NAD + 2-trans,6-trans-Farnesal ⇌ H+ + NADH + Farnesoic acid in the cytoplasm. farnesal:NAD+ oxidoreductase (EC 1.2.1.3), encoded by HFD1 [YMR110C]. KEGG R08146; MetaNetX MNXR111724. NOTES: added after new annotation (PR #142)
- H2O [endoplasmic reticulum membrane] + ATP [endoplasmic reticulum membrane] + phospholipid [endoplasmic reticulum membrane] → H+ [endoplasmic reticulum membrane] + phosphate [endoplasmic reticulum membrane] + phospholipid [Golgi membrane] + ADP [endoplasmic reticulum membrane]. Probable phospholipid-transporting ATPase DNF3 (EC 3.6.3.1) (Aminophospholipid translocase) (APT) (Phospholipid translocase) (PLT), encoded by DNF3 [YMR162C]. NOTES: added after new annotation (PR #142)
- H2O + 1-oleoyl-sn-glycerol → glycerol + H+ + oleate in the cytoplasm. Putative esterase YMR210W (EC 3.1.1.-), encoded by MGL2 [YMR210W]. NOTES: added after new annotation (PR #142)
- S-sulfanyl-[L-cysteine desulfurase] + [disordered-form [Fe-S] cluster scaffold protein] → S-sulfanyl-[cysteine desulfurase]-[disordered-form scaffold protein] complex in the mitochondrion. Iron sulfur cluster assembly protein 2, mitochondrial (Iron sulfur cluster scaffold protein 2), encoded by ISU2 [YOR226C] or ISU1 [YPL135W]. NOTES: added after new annotation (PR #142)
- hydrogen cyanide + thiosulfate ⇌ H+ + sulphite + thiocyanate in the mitochondrion. thiosulfate:cyanide sulfurtranserase (EC 2.8.1.1, 2.8.1.-), encoded by TUM1 [YOR251C] or RDL1 [YOR285W] or RDL2 [YOR286W]. KEGG R01931; MetaNetX MNXR96956. NOTES: added after new annotation (PR #142)
- chitin + H2O ⇌ N-Acetyl-D-glucosamine in the cytoplasm. [1,4-(N-Acetyl-beta-D-glucosaminyl)]n glycanohydrolase (EC 3.2.1.14), encoded by CTS2 [YDR371W] or CTS1 [YLR286C]. KEGG R01206; MetaNetX MNXR106866. NOTES: added after new annotation (PR #142)
- H2O + polyphosphate ⇌ H+ + 2 phosphate in the cytoplasm. Polyphosphate phosphohydrolase (EC 3.6.1.10, 3.6.1.-, 3.6.1.11), encoded by PPX1 [YHR201C] or PPN1 [YDR452W]. KEGG R03042; MetaNetX MNXR107906. NOTES: added after new annotation (PR #142)
- ATP [mitochondrion] + H2O [mitochondrion] + porphyrin [mitochondrion] ⇌ ADP [mitochondrion] + H+ [mitochondrion] + phosphate [mitochondrion] + porphyrin [cytoplasm]. Iron-sulfur clusters transporter ATM1, mitochondrial, encoded by ATM1 [YMR301C]. NOTES: added after new annotation (PR #142)
- UDP-N-acetyl-alpha-D-glucosamine [endoplasmic reticulum] ⇌ UDP-N-acetyl-alpha-D-glucosamine [Golgi]. UDP-N-acetylglucosamine transporter YEA4, encoded by YEA4 [YEL004W]. NOTES: added after new annotation (PR #142)
- glycerol 2-phosphate(2-) [extracellular] ⇌ glycerol 2-phosphate(2-) [cytoplasm]. glycerol 2-phosphate(2-) transport, no gene assigned. MetaNetX MNXR98598. NOTES: added after the Biolog update (PR #149); bigg:EX_glyc2p_e;glycerol 2-phosphate(2-)_P Source
- H2O + glycerol 2-phosphate(2-) → glycerol + phosphate in the cytoplasm. Glycerol-2-phosphate phosphohydrolase (EC 3.1.3.19), no gene assigned. KEGG R01043; MetaNetX MNXR99852. NOTES: added after the Biolog update (PR #149); rhea:13105;glycerol 2-phosphate(2-)_P Source
- H+ [extracellular] + O-phospho-L-threonine [extracellular] ⇌ H+ [cytoplasm] + O-phospho-L-threonine [cytoplasm]. L-Threonine phosphate transport in via proton symport, no gene assigned. MetaNetX MNXR136678. NOTES: added after the Biolog update (PR #149); seed:rxn11407;O-phospho-L-threonine_P Source
- H2O + O-phospho-L-threonine → L-threonine + phosphate in the cytoplasm. acid phosphatase / phosphotransferase (EC 3.1.3.-), no gene assigned. MetaNetX MNXR103332. NOTES: added after the Biolog update (PR #149); rhea:30579;O-phospho-L-threonine_P Source
- H+ [extracellular] + guanosine 2'-monophosphate [extracellular] ⇌ H+ [cytoplasm] + guanosine 2'-monophosphate [cytoplasm]. Guanosine transport via proton symport, no gene assigned. NOTES: added after the Biolog update (PR #149); guanosine 2'-monophosphate_P Source
- H2O + guanosine 2'-monophosphate → guanosine + phosphate in the cytoplasm. alkaline phosphatase (EC 3.1.3.-), no gene assigned. MetaNetX MNXR118732. NOTES: added after the Biolog update (PR #149); metacyc:RXN-14512;guanosine 2'-monophosphate_P Source
- H+ [extracellular] + 3'-GMP [extracellular] ⇌ H+ [cytoplasm] + 3'-GMP [cytoplasm]. Guanosine transport via proton symport(for 3'-GMP), no gene assigned. NOTES: added after the Biolog update (PR #149); 3'-GMP_P Source
- H2O + 3'-GMP → guanosine + phosphate in the cytoplasm. Guanosine 3'-phosphate phosphohydrolase (EC 3.1.3.6), no gene assigned. KEGG R02148; MetaNetX MNXR94936. NOTES: added after the Biolog update (PR #149); rhea:27862;3'-GMP_P Source
- H+ [extracellular] + 2-phosphoglycolate [extracellular] ⇌ H+ [cytoplasm] + 2-phosphoglycolate [cytoplasm]. 2-Phosphoglycolate transport in/out via proton symport, no gene assigned. MetaNetX MNXR94822. NOTES: added after the Biolog update (PR #149); seed:rxn05473;2-phosphoglycolate_P Source
- H2O + 2-phosphoglycolate → phosphate + glycolate in the cytoplasm. 2-phosphoglycolate phosphohydrolase (EC 3.1.3.18), no gene assigned. KEGG R01334; MetaNetX MNXR102543. NOTES: added after the Biolog update (PR #149); rhea:14369;2-phosphoglycolate_P Source
- cysteamine S-phosphate [extracellular] ⇌ cysteamine S-phosphate [cytoplasm]. cysteamine S-phosphate transport via proton symport, no gene assigned. NOTES: added after the Biolog update (PR #149); cysteamine S-phosphate_P Source
- H2O + cysteamine S-phosphate → phosphate + cysteamine in the cytoplasm. alkaline phosphatase (EC 3.1.3.-), no gene assigned. MetaNetX MNXR118734. NOTES: added after the Biolog update (PR #149); rhea:37251;cysteamine S-phosphate_P Source
- oxygen + cysteamine → H+ + hypotaurine in the cytoplasm. Cysteamine:oxygen oxidoreductase (EC 1.13.11.19), no gene assigned. KEGG R02467; MetaNetX MNXR107528. NOTES: added after the Biolog update (PR #149); rhea:14409;cysteamine S-phosphate_P Source
- H2O + NAD + hypotaurine → H+ + NADH + taurine in the cytoplasm. hypotaurine:NAD+ oxidoreductase (EC 1.8.1.3), no gene assigned. KEGG R01681; MetaNetX MNXR107116. NOTES: added after the Biolog update (PR #149); rhea:17385;cysteamine S-phosphate_P Source
- taurine [cytoplasm] ⇌ taurine [extracellular]. taurine transport, no gene assigned. MetaNetX MNXR104733.
- H+ [extracellular] + cysteamine [extracellular] ⇌ H+ [cytoplasm] + cysteamine [cytoplasm]. Cysteamine transport via proton antiport, no gene assigned. MetaNetX MNXR137130. NOTES: added after the Biolog update (PR #149); seed:rxn12622;cysteamine S-phosphate_P Source
- H+ [extracellular] + uridine 2'-phosphate [extracellular] ⇌ H+ [cytoplasm] + uridine 2'-phosphate [cytoplasm]. Uridine 2'-phosphate transport in via proton symport, no gene assigned. MetaNetX MNXR136675. NOTES: added after the Biolog update (PR #149); seed:rxn11403;uridine 2'-phosphate_P Source
- H2O + uridine 2'-phosphate → phosphate + uridine in the cytoplasm. alkaline phosphatase (EC 3.1.3.-), no gene assigned. MetaNetX MNXR118730. NOTES: added after the Biolog update (PR #149); rhea:37355;uridine 2'-phosphate_P Source
- H+ [extracellular] + 3'-UMP [extracellular] ⇌ H+ [cytoplasm] + 3'-UMP [cytoplasm]. 3'-UMP transport in via proton symport, no gene assigned. MetaNetX MNXR94982. NOTES: added after the Biolog update (PR #149); seed:rxn05480;3'-UMP_P Source
- H2O + 3'-UMP → phosphate + uridine in the cytoplasm. Uridine 3'-monophosphate phosphohydrolase (EC 3.1.3.6), no gene assigned. KEGG R01877; MetaNetX MNXR94932. NOTES: added after the Biolog update (PR #149); rhea:27890;3'-UMP_P Source
- H+ [extracellular] + Gly-Met [extracellular] ⇌ H+ [cytoplasm] + Gly-Met [cytoplasm]. Gly-Met transport via proton symport, no gene assigned. MetaNetX MNXR137072. NOTES: added after the Biolog update (PR #149); seed:rxn12552;Gly-Met_N Source
- H+ [cytoplasm] + Gly-Met [cytoplasm] ⇌ H+ [vacuole] + Gly-Met [vacuole]. Gly-Met transport via proton symport, no gene assigned. MetaNetX MNXR137072. NOTES: added after the Biolog update (PR #149); seed:rxn12552;Gly-Met_N Source
- H2O + Gly-Met → L-methionine + L-glycine in the vacuole. dipeptidase (EC 3.4.13.18), no gene assigned. MetaNetX MNXR123343. NOTES: added after the Biolog update (PR #149); rhea:37323;Gly-Met_N Source
- H+ [extracellular] + N-phosphocreatine [extracellular] ⇌ H+ [cytoplasm] + N-phosphocreatine [cytoplasm]. N-phosphocreatine transport, no gene assigned. NOTES: added after the Biolog update (PR #149); N-phosphocreatine_P Source
- N-phosphocreatine → phosphate + creatinine in the cytoplasm. R07420, no gene assigned. KEGG R07420; MetaNetX MNXR111061. NOTES: added after the Biolog update (PR #149); seed:rxn05129;N-phosphocreatine_P Source
- H+ [extracellular] + creatinine [extracellular] ⇌ H+ [cytoplasm] + creatinine [cytoplasm]. creatinine transport, no gene assigned. NOTES: added after the Biolog update (PR #149); N-phosphocreatine_P Source
- H+ [extracellular] + N(omega)-phospho-L-arginine [extracellular] ⇌ H+ [cytoplasm] + N(omega)-phospho-L-arginine [cytoplasm]. L-arginine phosphate transport in/out via proton symport, no gene assigned. MetaNetX MNXR95947. NOTES: added after the Biolog update (PR #149); seed:rxn05502;N(omega)-phospho-L-arginine_P Source
- H+ [extracellular] + triphosphate [extracellular] ⇌ H+ [cytoplasm] + triphosphate [cytoplasm]. Tripolyphosphate transport in via proton symport, no gene assigned. MetaNetX MNXR135003. NOTES: added after the Biolog update (PR #149); seed:rxn05717;triphosphate_P Source
- H2O + triphosphate → diphosphate + phosphate in the cytoplasm. Triphosphate phosphohydrolase (EC 3.6.1.25), encoded by PPX1 [YHR201C] or PPN1 [YDR452W]. KEGG R00138; MetaNetX MNXR103069. NOTES: added after the Biolog update (PR #149); rhea:14157;triphosphate_P Source
- H+ [extracellular] + cytidine 2'-phosphate [extracellular] ⇌ H+ [cytoplasm] + cytidine 2'-phosphate [cytoplasm]. Cytidine- 2'- Monophosphate transport in via proton symport, no gene assigned. MetaNetX MNXR135010. NOTES: added after the Biolog update (PR #149); seed:rxn05724;cytidine 2'-phosphate_P Source
- H2O + cytidine 2'-phosphate → cytidine + phosphate in the cytoplasm. alkaline phosphatase (EC 3.1.3.-), no gene assigned. MetaNetX MNXR118731. NOTES: added after the Biolog update (PR #149); rhea:37351;cytidine 2'-phosphate_P Source
- H+ [extracellular] + 2',3'-cyclic UMP [extracellular] ⇌ H+ [cytoplasm] + 2',3'-cyclic UMP [cytoplasm]. 2',3'-Cyclic UMP transport in via proton symport, no gene assigned. MetaNetX MNXR136674. NOTES: added after the Biolog update (PR #149); seed:rxn11402;2',3'-cyclic UMP_P Source
- H2O + 2',3'-cyclic UMP → H+ + uridine 2'-phosphate in the cytoplasm. cyclic phosphodiesterase (EC 3.1.4.37), no gene assigned. MetaNetX MNXR117327. NOTES: added after the Biolog update (PR #149); rhea:37239;2',3'-cyclic UMP_P Source
- H+ [extracellular] + 3-sulfino-L-alanine [extracellular] ⇌ H+ [cytoplasm] + 3-sulfino-L-alanine [cytoplasm]. 3-Sulfino-L-alanine transport via proton antiport, no gene assigned. MetaNetX MNXR137086. NOTES: added after the Biolog update (PR #149); seed:rxn12567;3-sulfino-L-alanine_S Source
- H2O + 3-sulfino-L-alanine → L-alanine + sulphite in the cytoplasm. 3-Sulfino-L-alanine 4-carboxy-lyase (EC 3.13.1.-), no gene assigned. KEGG R00863; MetaNetX MNXR123155. NOTES: added after the Biolog update (PR #149); rhea:28278;3-sulfino-L-alanine_S Source
- 3'-AMP [extracellular] ⇌ 3'-AMP [cytoplasm]. 3AMP transport via diffusion (extracellular to periplasm), no gene assigned. MetaNetX MNXR94857. NOTES: added after the Biolog update (PR #149); seed:rxn07973;3'-AMP_P Source